phaeogem Chrysoparadoxa australica: lipid IVA biosynthesis (2,3-diamino-2,3-dideoxy-D-glucopyranose-containing)
Organism: Chrysoparadoxa australica
5 reactions and 8 genes.

- UDP-2-acetamido-2,3-dideoxy-3-{[(3R)-3-hydroxyhexadecanoyl]amino}-α-D-glucopyranose + H2O → UDP-3-N-[(3R)-3-hydroxyhexanoyl]-α-3-amino-3-deoxy-D-glucosamine + acetate in the cytosol. RXN2B4Q-49, encoded by predicted_H_canaliculatus_M_contigs67734_1_1_vs_C-australica_Contig_19086.
- a (3R)-3-hydroxydodecanoyl-[acp] + UDP-3-N-[(3R)-3-hydroxyhexanoyl]-α-3-amino-3-deoxy-D-glucosamine → UDP-2-N-[(3R)-3-hydroxydodecanoyl]-3-N-[(3R)-3-hydroxyhexanoyl]-α-3-amino-3-deoxy-D-glucosamine + a soluble [acyl-carrier protein] + H+ in the cytosol. RXN2B4Q-50, encoded by (C_australica_Contig_20070_1_1) or (C_australica_Contig_9300_1_1) or (C_australica_Contig_3765_2_1).
- UDP-2-N-[(3R)-3-hydroxydodecanoyl]-3-N-[(3R)-3-hydroxyhexanoyl]-α-3-amino-3-deoxy-D-glucosamine + H2O → lipid X (Brucella) + UMP + 2 H+ in the cytosol. RXN2B4Q-51, encoded by (C_australica_Contig_9091_2_1) or (C_australica_Contig_16915_2_1).
- lipid X (Brucella) + UDP-2-N-[(3R)-3-hydroxydodecanoyl]-3-N-[(3R)-3-hydroxyhexanoyl]-α-3-amino-3-deoxy-D-glucosamine → dephospho-lipid IVA (Brucella) + UDP + H+ in the cytosol. RXN2B4Q-52, encoded by C_australica_Contig_2128_2_1.
- dephospho-lipid IVA (Brucella) + ATP → lipid IVA (Brucella) + ADP + H+ in the cytosol. RXN2B4Q-53, encoded by C_australica_Contig_8677_1_1.

Genes: predicted_H_canaliculatus_M_contigs67734_1_1_vs_C-australica_Contig_19086, C_australica_Contig_20070_1_1, C_australica_Contig_9300_1_1, C_australica_Contig_3765_2_1, C_australica_Contig_9091_2_1, C_australica_Contig_16915_2_1, C_australica_Contig_2128_2_1, C_australica_Contig_8677_1_1